Lipoic acid metabolism - Planktomarina temperata
KEGG pathway ptp00785
Organism: Planktomarina temperata (Prokaryotes > Bacteria > Alphaproteobacteria > Planktomarina)
Genes are placed on KEGG's reference pathway by orthology. The organism may not use every step.
Class: Metabolism > Metabolism of cofactors and vitamins

Pyruvate oxidation, pyruvate => acetyl-CoA (module M00307, complete in this genome)
1) Pyruvate + Thiamin diphosphate => 2-(alpha-Hydroxyethyl)thiamine diphosphate. Pyruvate + Thiamin diphosphate <=> 2-(alpha-Hydroxyethyl)thiamine diphosphate + CO2 (R00014, EC 1.2.4.1). Catalysed by pyruvate dehydrogenase E1 component subunit alpha: pdhA (RCA23_c17990); pyruvate dehydrogenase E1 component subunit beta: pdhB (RCA23_c18000).
2) 2-(alpha-Hydroxyethyl)thiamine diphosphate + Enzyme N6-(lipoyl)lysine <=> [Dihydrolipoyllysine-residue acetyltransferase] S-acetyldihydrolipoyllysine + Thiamin diphosphate (R03270, EC 1.2.4.1). Catalysed by pyruvate dehydrogenase E1 component subunit alpha: pdhA; pyruvate dehydrogenase E1 component subunit beta: pdhB.
3) [Dihydrolipoyllysine-residue acetyltransferase] S-acetyldihydrolipoyllysine => Acetyl-CoA + Enzyme N6-(dihydrolipoyl)lysine. Acetyl-CoA + Enzyme N6-(dihydrolipoyl)lysine <=> CoA + [Dihydrolipoyllysine-residue acetyltransferase] S-acetyldihydrolipoyllysine (R02569, EC 2.3.1.12). Catalysed by pyruvate dehydrogenase E2 component (dihydrolipoyllysine-residue acetyltransferase): pdhC (RCA23_c18010).
  Alternative to steps 1-3: Pyruvate => Acetyl-CoA. Pyruvate + CoA + NAD+ <=> Acetyl-CoA + CO2 + NADH + H+ (R00209, EC 1.2.1.104). Catalysed by pyruvate dehydrogenase E1 component subunit alpha: pdhA; pyruvate dehydrogenase E1 component subunit beta: pdhB; dihydrolipoyl dehydrogenase: lpd1 (RCA23_c14290), lpd2 (RCA23_c14600); pyruvate dehydrogenase E2 component (dihydrolipoyllysine-residue acetyltransferase): pdhC.
4) Enzyme N6-(dihydrolipoyl)lysine <=> Enzyme N6-(lipoyl)lysine. Enzyme N6-(dihydrolipoyl)lysine + NAD+ <=> Enzyme N6-(lipoyl)lysine + NADH + H+ (R07618, EC 1.8.1.4). Catalysed by dihydrolipoyl dehydrogenase: lpd1, lpd2.

Lipoic acid biosynthesis, plants and bacteria, octanoyl-ACP => dihydrolipoyl-E2/H (module M00881, complete in this genome)
1) Octanoyl-[acp] => [Lipoyl-carrier protein E2]-N6-octanoyl-L-lysine. Octanoyl-[acp] + Lipoyl-carrier protein E2 <=> [Lipoyl-carrier protein E2]-N6-octanoyl-L-lysine + Acyl-carrier protein (R12427, EC 2.3.1.181). Catalysed by lipoyl(octanoyl) transferase: lipB (RCA23_c02550).
2) [Lipoyl-carrier protein E2]-N6-octanoyl-L-lysine => Enzyme N6-(dihydrolipoyl)lysine. [Lipoyl-carrier protein E2]-N6-octanoyl-L-lysine + [Fe-S] cluster scaffold protein carrying a [4Fe-4S]2+ cluster + 2 S-Adenosyl-L-methionine + 2 Reduced [2Fe-2S] ferredoxin + 8 H+ <=> Enzyme N6-(dihydrolipoyl)lysine + [Fe-S] cluster scaffold protein + 2 Hydrogen sulfide + 4 Fe2+ + 2 L-Methionine + 2 5'-Deoxyadenosine + 2 Oxidized [2Fe-2S] ferredoxin (R12423, EC 2.8.1.8). Catalysed by lipoyl synthase: lipA (RCA23_c15650).
3) From the substrate of step 1: Octanoyl-[acp] => [Glycine cleavage system H]-N6-octanoyl-L-lysine. Octanoyl-[acp] + Glycine cleavage system H <=> [Glycine cleavage system H]-N6-octanoyl-L-lysine + Acyl-carrier protein (R12428, EC 2.3.1.181). Catalysed by lipoyl(octanoyl) transferase: lipB.
4) [Glycine cleavage system H]-N6-octanoyl-L-lysine => Dihydrolipoylprotein. [Glycine cleavage system H]-N6-octanoyl-L-lysine + [Fe-S] cluster scaffold protein carrying a [4Fe-4S]2+ cluster + 2 S-Adenosyl-L-methionine + 2 Reduced [2Fe-2S] ferredoxin + 8 H+ <=> Dihydrolipoylprotein + [Fe-S] cluster scaffold protein + 2 Hydrogen sulfide + 4 Fe2+ + 2 L-Methionine + 2 5'-Deoxyadenosine + 2 Oxidized [2Fe-2S] ferredoxin (R12424, EC 2.8.1.8). Catalysed by lipoyl synthase: lipA.

Glycine cleavage system (module M00621, complete in this genome)
1) Glycine + Lipoylprotein <=> [Protein]-S8-aminomethyldihydrolipoyllysine + CO2 (R03425, EC 1.4.4.2). Catalysed by glycine cleavage system P protein (glycine dehydrogenase): gcvP (RCA23_c20300).
2) [Protein]-S8-aminomethyldihydrolipoyllysine + Tetrahydrofolate <=> Dihydrolipoylprotein + 5,10-Methylenetetrahydrofolate + Ammonia (R04125, EC 2.1.2.10). Catalysed by glycine cleavage system T protein (aminomethyltransferase): gcvT2 (RCA23_c20280).
3) Dihydrolipoylprotein <=> Lipoylprotein. Dihydrolipoylprotein + NAD+ <=> Lipoylprotein + NADH + H+ (R03815, EC 1.8.1.4). Catalysed by dihydrolipoyl dehydrogenase: lpd1, lpd2.
4) From the substrate of step 2: Glycine + Tetrahydrofolate => Ammonia + 5,10-Methylenetetrahydrofolate. Glycine + Tetrahydrofolate + NAD+ <=> 5,10-Methylenetetrahydrofolate + Ammonia + CO2 + NADH + H+ (R01221, EC 1.4.1.27). Catalysed by glycine cleavage system P protein (glycine dehydrogenase): gcvP; dihydrolipoyl dehydrogenase: lpd1, lpd2; glycine cleavage system T protein (aminomethyltransferase): gcvT2; glycine cleavage system H protein: gcvH (RCA23_c20290).

Further reactions
  2-Oxoglutarate + Thiamin diphosphate => 3-Carboxy-1-hydroxypropyl-ThPP. 2-Oxoglutarate + Thiamin diphosphate <=> 3-Carboxy-1-hydroxypropyl-ThPP + CO2 (R00621, EC 1.2.4.2). Catalysed by 2-oxoglutarate dehydrogenase E1 component: sucA (RCA23_c14310).
  3-Carboxy-1-hydroxypropyl-ThPP + Enzyme N6-(lipoyl)lysine <=> [Dihydrolipoyllysine-residue succinyltransferase] S-succinyldihydrolipoyllysine + Thiamin diphosphate (R03316, EC 1.2.4.2). Catalysed by 2-oxoglutarate dehydrogenase E1 component: sucA.
  [Dihydrolipoyllysine-residue succinyltransferase] S-glutaryldihydrolipoyllysine => Enzyme N6-(dihydrolipoyl)lysine + Glutaryl-CoA. Glutaryl-CoA + Enzyme N6-(dihydrolipoyl)lysine <=> CoA + [Dihydrolipoyllysine-residue succinyltransferase] S-glutaryldihydrolipoyllysine (R02571, EC 2.3.1.61). Catalysed by 2-oxoglutarate dehydrogenase E2 component (dihydrolipoamide succinyltransferase): sucB (RCA23_c14300).
  [Dihydrolipoyllysine-residue succinyltransferase] S-succinyldihydrolipoyllysine => Succinyl-CoA + Enzyme N6-(dihydrolipoyl)lysine. Succinyl-CoA + Enzyme N6-(dihydrolipoyl)lysine <=> CoA + [Dihydrolipoyllysine-residue succinyltransferase] S-succinyldihydrolipoyllysine (R02570, EC 2.3.1.61). Catalysed by 2-oxoglutarate dehydrogenase E2 component (dihydrolipoamide succinyltransferase): sucB.

Modules complete in this genome
  Glycine cleavage system (M00621)
  Pyruvate oxidation, pyruvate => acetyl-CoA (M00307)
  Lipoic acid biosynthesis, plants and bacteria, octanoyl-ACP => dihydrolipoyl-E2/H (M00881)
